Glycerophospholipid metabolism in Jannaschia faecimaris DSM 100420
Subsystem of EMBL GEMs Jannaschia faecimaris DSM 100420, a genome-scale metabolic model of Jannaschia faecimaris DSM 100420. It holds 116 reactions and 17 genes.
The model file names no subsystems; reactions are grouped by the subsystem or pathway that their identifiers have in BiGG, VMH, KEGG or MetaCyc, so a group may be only a fragment of its pathway.

1. 2-acyl-glycerophospho-ethanolamine acyltransferase (n-C16:1)
   2-Acyl-sn-glycero-3-phosphoethanolamine (n-C16:1) + ATP + Hexadecenoate (n-C16:1) => AMP + Phosphatidylethanolamine (dihexadec-9enoyl, n-C16:1) + Diphosphate  (cytosol)
   Genes: WP_092641050.1 or WP_092643950.1 or WP_092647581.1

2. Acyl-(acyl carrier protein):phosphate acyltransferase (C12:0)
   Dodecanoyl-ACP (n-C12:0ACP) + H+ + Phosphate => Acyl carrier protein + Dodecanoly-phosphate (n-C12:0)  (cytosol)
   Genes: WP_092645212.1 or (WP_092645212.1 and WP_092646098.1)

3. Acyl-phosphate:glycerol-3-phosphate acyltransferase (C12:0)
   Dodecanoly-phosphate (n-C12:0) + Glycerol 3-phosphate => 1-dodecanoyl-sn-glycerol 3-phosphate + H+ + Phosphate  (cytosol)
   Genes: WP_092645450.1

4. 1-tetradecanoyl-sn-glycerol 3-phosphate O-acyltransferase (n-C12:0), EC 2.3.1.51
   1-dodecanoyl-sn-glycerol 3-phosphate + Dodecanoyl-ACP (n-C12:0ACP) => Acyl carrier protein + 1,2-didodecanoyl-sn-glycerol 3-phosphate  (cytosol)
   Genes: WP_092641050.1

5. CDP-diacylglycerol synthetase (n-C12:0), EC 2.7.7.41
   CTP + H+ + 1,2-didodecanoyl-sn-glycerol 3-phosphate => CDP-1,2-didodecanoylglycerol + Diphosphate  (cytosol)
   Genes: WP_092641047.1 or WP_092646533.1

6. Phosphatidylglycerol synthase (n-C12:0), EC 2.7.8.5
   CDP-1,2-didodecanoylglycerol + Glycerol 3-phosphate => CMP + H+ + Phosphatidylglycerophosphate (didodecanoyl, n-C12:0)  (cytosol)
   Genes: WP_092644479.1

7. Phosphatidylglycerol phosphate phosphatase (n-C14:0), EC 3.1.3.27
   H2O + Phosphatidylglycerophosphate (didodecanoyl, n-C12:0) => Phosphatidylglycerol (didodecanoyl, n-C12:0) + Phosphate  (cytosol)
   Genes: WP_092647237.1

8. Phosphatidylserine syntase (n-C12:0), EC 2.7.8.8
   CDP-1,2-didodecanoylglycerol + L-Serine => CMP + H+ + Phosphatidylserine (didodecanoyl, n-C12:0)  (cytosol)
   Genes: WP_092642445.1

9. Phosphatidylserine decarboxylase (n-C12:0), EC 4.1.1.65
   H+ + Phosphatidylserine (didodecanoyl, n-C12:0) => CO2 + Phosphatidylethanolamine (didodecanoyl, n-C12:0)  (cytosol)

10. Acyl-(acyl carrier protein):phosphate acyltransferase (C14:0)
   H+ + Myristoyl-ACP (n-C14:0ACP) + Phosphate => Acyl carrier protein + Tetradecanoyl-phosphate (n-C14:0)  (cytosol)
   Genes: WP_092645212.1 or (WP_092645212.1 and WP_092646098.1)

11. Acyl-phosphate:glycerol-3-phosphate acyltransferase (C14:0)
   Glycerol 3-phosphate + Tetradecanoyl-phosphate (n-C14:0) => 1-tetradecanoyl-sn-glycerol 3-phosphate + H+ + Phosphate  (cytosol)
   Genes: WP_092645450.1

12. 1-tetradecanoyl-sn-glycerol 3-phosphate O-acyltransferase (n-C14:0), EC 2.3.1.51
   1-tetradecanoyl-sn-glycerol 3-phosphate + Myristoyl-ACP (n-C14:0ACP) => Acyl carrier protein + 1,2-ditetradecanoyl-sn-glycerol 3-phosphate  (cytosol)
   Genes: WP_092641050.1

13. CDP-diacylglycerol synthetase (n-C14:0), EC 2.7.7.41
   CTP + H+ + 1,2-ditetradecanoyl-sn-glycerol 3-phosphate => CDP-1,2-ditetradecanoylglycerol + Diphosphate  (cytosol)
   Genes: WP_092641047.1 or WP_092646533.1

14. Phosphatidylglycerol synthase (n-C14:0)
   CDP-1,2-ditetradecanoylglycerol + Glycerol 3-phosphate => CMP + H+ + Phosphatidylglycerophosphate (ditetradecanoyl, n-C14:0)  (cytosol)
   Genes: WP_092644479.1

15. Phosphatidylglycerol phosphate phosphatase (n-C14:0)
   H2O + Phosphatidylglycerophosphate (ditetradecanoyl, n-C14:0) => Phosphatidylglycerol (ditetradecanoyl, n-C14:0) + Phosphate  (cytosol)
   Genes: WP_092647237.1

16. Phosphatidylserine syntase (n-C14:0)
   CDP-1,2-ditetradecanoylglycerol + L-Serine => CMP + H+ + Phosphatidylserine (ditetradecanoyl, n-C14:0)  (cytosol)
   Genes: WP_092642445.1

17. Phosphatidylserine decarboxylase (n-C14:0)
   H+ + Phosphatidylserine (ditetradecanoyl, n-C14:0) => CO2 + Phosphatidylethanolamine (ditetradecanoyl, n-C14:0)  (cytosol)

18. Acyl-(acyl carrier protein):phosphate acyltransferase (C14:1)
   H+ + Phosphate + Cis-tetradec-7-enoyl-[acyl-carrier protein] (n-C14:1) => Acyl carrier protein + Tetradecanoyl-phosphate (n-C14:1)  (cytosol)
   Genes: WP_092645212.1 or (WP_092645212.1 and WP_092646098.1)

19. Acyl-phosphate:glycerol-3-phosphate acyltransferase (C14:1)
   Glycerol 3-phosphate + Tetradecanoyl-phosphate (n-C14:1) => 1-tetradec-7-enoyl-sn-glycerol 3-phosphate + H+ + Phosphate  (cytosol)
   Genes: WP_092645450.1

20. 1-tetradec-7-enoyl-sn-glycerol 3-phosphate O-acyltransferase (n-C14:1), EC 2.3.1.51
   1-tetradec-7-enoyl-sn-glycerol 3-phosphate + Cis-tetradec-7-enoyl-[acyl-carrier protein] (n-C14:1) => Acyl carrier protein + 1,2-ditetradec-7-enoyl-sn-glycerol 3-phosphate  (cytosol)
   Genes: WP_092641050.1

21. CDP-diacylglycerol synthetase (n-C14:1), EC 2.7.7.41
   CTP + H+ + 1,2-ditetradec-7-enoyl-sn-glycerol 3-phosphate => CDP-1,2-ditetradec-7-enoylglycerol + Diphosphate  (cytosol)
   Genes: WP_092641047.1 or WP_092646533.1

22. Phosphatidylglycerol synthase (n-C14:1)
   CDP-1,2-ditetradec-7-enoylglycerol + Glycerol 3-phosphate => CMP + H+ + Phosphatidylglycerophosphate (ditetradec-7-enoyl, n-C14:1)  (cytosol)
   Genes: WP_092644479.1

23. Phosphatidylglycerol phosphate phosphatase (n-C14:1)
   H2O + Phosphatidylglycerophosphate (ditetradec-7-enoyl, n-C14:1) => Phosphatidylglycerol (ditetradec-7-enoyl, n-C14:1) + Phosphate  (cytosol)
   Genes: WP_092647237.1

24. Phosphatidylserine syntase (n-C14:1)
   CDP-1,2-ditetradec-7-enoylglycerol + L-Serine => CMP + H+ + Phosphatidylserine (ditetradec-7-enoyl, n-C14:1)  (cytosol)
   Genes: WP_092642445.1

25. Phosphatidylserine decarboxylase (n-C14:1)
   H+ + Phosphatidylserine (ditetradec-7-enoyl, n-C14:1) => CO2 + Phosphatidylethanolamine (ditetradec-7-enoyl, n-C14:1)  (cytosol)

26. Acylphosphatase (C14:1)
   H2O + Tetradecanoyl-phosphate (n-C14:1) => 2 H+ + Phosphate + Tetradecenoate (n-C14:1)  (cytosol)

27. Acyl-(acyl carrier protein):phosphate acyltransferase (C16:0)
   H+ + Palmitoyl-ACP (n-C16:0ACP) + Phosphate => Acyl carrier protein + Hexadecanoyl-phosphate (n-C16:0)  (cytosol)
   Genes: WP_092645212.1 or (WP_092645212.1 and WP_092646098.1)

28. Acyl-phosphate:glycerol-3-phosphate acyltransferase (C16:0)
   Glycerol 3-phosphate + Hexadecanoyl-phosphate (n-C16:0) => 1-hexadecanoyl-sn-glycerol 3-phosphate + H+ + Phosphate  (cytosol)
   Genes: WP_092645450.1

29. 1-hexadecanoyl-sn-glycerol 3-phosphate O-acyltransferase (n-C16:0), EC 2.3.1.51
   1-hexadecanoyl-sn-glycerol 3-phosphate + Palmitoyl-ACP (n-C16:0ACP) => Acyl carrier protein + 1,2-dihexadecanoyl-sn-glycerol 3-phosphate  (cytosol)
   Genes: WP_092641050.1

30. CDP-diacylglycerol synthetase (n-C16:0), EC 2.7.7.41
   CTP + H+ + 1,2-dihexadecanoyl-sn-glycerol 3-phosphate => CDP-1,2-dihexadecanoylglycerol + Diphosphate  (cytosol)
   Genes: WP_092641047.1 or WP_092646533.1

31. Phosphatidylglycerol synthase (n-C16:0), EC 2.7.8.5
   CDP-1,2-dihexadecanoylglycerol + Glycerol 3-phosphate => CMP + H+ + Phosphatidylglycerophosphate (dihexadecanoyl, n-C16:0)  (cytosol)
   Genes: WP_092644479.1

32. Phosphatidylglycerol phosphate phosphatase (n-C16:0), EC 3.1.3.27
   H2O + Phosphatidylglycerophosphate (dihexadecanoyl, n-C16:0) => Phosphatidylglycerol (dihexadecanoyl, n-C16:0) + Phosphate  (cytosol)
   Genes: WP_092647237.1

33. Phosphatidylserine syntase (n-C16:0), EC 2.7.8.8
   CDP-1,2-dihexadecanoylglycerol + L-Serine => CMP + H+ + Phosphatidylserine (dihexadecanoyl, n-C16:0)  (cytosol)
   Genes: WP_092642445.1

34. Phosphatidylserine decarboxylase (n-C16:0), EC 4.1.1.65
   H+ + Phosphatidylserine (dihexadecanoyl, n-C16:0) => CO2 + Phosphatidylethanolamine (dihexadecanoyl, n-C16:0)  (cytosol)
   Genes: WP_092642448.1

35. Acyl-(acyl carrier protein):phosphate acyltransferase (C16:1)
   H+ + Cis-hexadec-9-enoyl-[acyl-carrier protein] (n-C16:1) + Phosphate => Acyl carrier protein + Hexadecanoyl-phosphate (n-C16:1)  (cytosol)
   Genes: WP_092645212.1 or (WP_092645212.1 and WP_092646098.1)

36. Acyl-phosphate:glycerol-3-phosphate acyltransferase (C16:1)
   Glycerol 3-phosphate + Hexadecanoyl-phosphate (n-C16:1) => 1-hexadec-9-enoyl-sn-glycerol 3-phosphate + H+ + Phosphate  (cytosol)
   Genes: WP_092645450.1

37. 1-hexadec-7-enoyl-sn-glycerol 3-phosphate O-acyltransferase (n-C16:1), EC 2.3.1.51
   1-hexadec-9-enoyl-sn-glycerol 3-phosphate + Cis-hexadec-9-enoyl-[acyl-carrier protein] (n-C16:1) => Acyl carrier protein + 1,2-dihexadec-9-enoyl-sn-glycerol 3-phosphate  (cytosol)
   Genes: WP_092641050.1

38. CDP-diacylglycerol synthetase (n-C16:1), EC 2.7.7.41
   CTP + H+ + 1,2-dihexadec-9-enoyl-sn-glycerol 3-phosphate => CDP-1,2-dihexadec-9-enoylglycerol + Diphosphate  (cytosol)
   Genes: WP_092641047.1 or WP_092646533.1

39. Phosphatidylglycerol synthase (n-C16:1), EC 2.7.8.5
   CDP-1,2-dihexadec-9-enoylglycerol + Glycerol 3-phosphate => CMP + H+ + Phosphatidylglycerophosphate (dihexadec-9-enoyl, n-C16:1)  (cytosol)
   Genes: WP_092644479.1

40. Phosphatidylglycerol phosphate phosphatase (n-C16:1), EC 3.1.3.27
   H2O + Phosphatidylglycerophosphate (dihexadec-9-enoyl, n-C16:1) => Phosphatidylglycerol (dihexadec-9-enoyl, n-C16:1) + Phosphate  (cytosol)
   Genes: WP_092647237.1

41. Acyl-(acyl carrier protein):phosphate acyltransferase (C18:0)
   H+ + Octadecanoyl-ACP (n-C18:0ACP) + Phosphate => Acyl carrier protein + Octadecanoyl-phosphate (n-C18:0)  (cytosol)
   Genes: WP_092645212.1 or (WP_092645212.1 and WP_092646098.1)

42. Acyl-phosphate:glycerol-3-phosphate acyltransferase (C18:0)
   Glycerol 3-phosphate + Octadecanoyl-phosphate (n-C18:0) => 1-octadecanoyl-sn-glycerol 3-phosphate + H+ + Phosphate  (cytosol)
   Genes: WP_092645450.1

43. 1-octadecanoyl-sn-glycerol 3-phosphate O-acyltransferase (n-C18:0), EC 2.3.1.51
   1-octadecanoyl-sn-glycerol 3-phosphate + Octadecanoyl-ACP (n-C18:0ACP) => Acyl carrier protein + 1,2-dioctadecanoyl-sn-glycerol 3-phosphate  (cytosol)
   Genes: WP_092641050.1

44. CDP-diacylglycerol synthetase (n-C18:0), EC 2.7.7.41
   CTP + H+ + 1,2-dioctadecanoyl-sn-glycerol 3-phosphate => CDP-1,2-dioctadecanoylglycerol + Diphosphate  (cytosol)
   Genes: WP_092641047.1 or WP_092646533.1

45. Phosphatidylglycerol synthase (n-C18:0), EC 2.7.8.5
   CDP-1,2-dioctadecanoylglycerol + Glycerol 3-phosphate => CMP + H+ + Phosphatidylglycerophosphate (dioctadecanoyl, n-C18:0)  (cytosol)
   Genes: WP_092644479.1

46. Phosphatidylglycerol phosphate phosphatase (n-C18:0), EC 3.1.3.27
   H2O + Phosphatidylglycerophosphate (dioctadecanoyl, n-C18:0) => Phosphatidylglycerol (dioctadecanoyl, n-C18:0) + Phosphate  (cytosol)
   Genes: WP_092647237.1

47. Phosphatidylserine syntase (n-C18:0), EC 2.7.8.8
   CDP-1,2-dioctadecanoylglycerol + L-Serine => CMP + H+ + Phosphatidylserine (dioctadecanoyl, n-C18:0)  (cytosol)
   Genes: WP_092642445.1

48. Phosphatidylserine decarboxylase (n-C18:0), EC 4.1.1.65
   H+ + Phosphatidylserine (dioctadecanoyl, n-C18:0) => CO2 + Phosphatidylethanolamine (dioctadecanoyl, n-C18:0)  (cytosol)
   Genes: WP_092642448.1

49. Acyl-(acyl carrier protein):phosphate acyltransferase (C18:1)
   H+ + Cis-octadec-11-enoyl-[acyl-carrier protein] (n-C18:1) + Phosphate => Acyl carrier protein + Octadecanoyl-phosphate (n-C18:1)  (cytosol)
   Genes: WP_092645212.1 or (WP_092645212.1 and WP_092646098.1)

50. Acyl-phosphate:glycerol-3-phosphate acyltransferase (C18:1)
   Glycerol 3-phosphate + Octadecanoyl-phosphate (n-C18:1) => 1-octadec-11-enoyl-sn-glycerol 3-phosphate + H+ + Phosphate  (cytosol)
   Genes: WP_092645450.1

51. 1-octadec-7-enoyl-sn-glycerol 3-phosphate O-acyltransferase (n-C18:1), EC 2.3.1.51
   1-octadec-11-enoyl-sn-glycerol 3-phosphate + Cis-octadec-11-enoyl-[acyl-carrier protein] (n-C18:1) => Acyl carrier protein + 1,2-dioctadec-11-enoyl-sn-glycerol 3-phosphate  (cytosol)
   Genes: WP_092641050.1

52. CDP-diacylglycerol synthetase (n-C18:1), EC 2.7.7.41
   CTP + H+ + 1,2-dioctadec-11-enoyl-sn-glycerol 3-phosphate => CDP-1,2-dioctadec-11-enoylglycerol + Diphosphate  (cytosol)
   Genes: WP_092641047.1 or WP_092646533.1

53. Phosphatidylglycerol synthase (n-C18:1), EC 2.7.8.5
   CDP-1,2-dioctadec-11-enoylglycerol + Glycerol 3-phosphate => CMP + H+ + Phosphatidylglycerophosphate (dioctadec-11-enoyl, n-C18:1)  (cytosol)
   Genes: WP_092644479.1

54. Phosphatidylglycerol phosphate phosphatase (n-C18:1), EC 3.1.3.27
   H2O + Phosphatidylglycerophosphate (dioctadec-11-enoyl, n-C18:1) => Phosphatidylglycerol (dioctadec-11-enoyl, n-C18:1) + Phosphate  (cytosol)
   Genes: WP_092647237.1

55. Phosphatidylserine syntase (n-C18:1), EC 2.7.8.8
   CDP-1,2-dioctadec-11-enoylglycerol + L-Serine => CMP + H+ + Phosphatidylserine (dioctadec-11-enoyl, n-C18:1)  (cytosol)
   Genes: WP_092642445.1

56. Phosphatidylserine decarboxylase (n-C18:1), EC 4.1.1.65
   H+ + Phosphatidylserine (dioctadec-11-enoyl, n-C18:1) => CO2 + Phosphatidylethanolamine (dioctadec-11-enoyl, n-C18:1)  (cytosol)

57. Glycerophosphodiester phosphodiesterase (Glycerophosphocholine), EC 3.1.4.46
   Sn-Glycero-3-phosphocholine + H2O => Choline + Glycerol 3-phosphate + H+  (cytosol)

58. Glycerol-3-phosphate acyltransferase (C12:0), EC 2.3.1.15
   Dodecanoyl-ACP (n-C12:0ACP) + Glycerol 3-phosphate => 1-dodecanoyl-sn-glycerol 3-phosphate + Acyl carrier protein  (cytosol)
   Genes: WP_092647016.1 or (WP_092646098.1 and WP_092647016.1)

59. Glycerol-3-phosphate acyltransferase (C14:0), EC 2.3.1.15
   Glycerol 3-phosphate + Myristoyl-ACP (n-C14:0ACP) => 1-tetradecanoyl-sn-glycerol 3-phosphate + Acyl carrier protein  (cytosol)
   Genes: WP_092647016.1 or (WP_092646098.1 and WP_092647016.1)

60. Glycerol-3-phosphate acyltransferase (C14:1), EC 2.3.1.15
   Glycerol 3-phosphate + Cis-tetradec-7-enoyl-[acyl-carrier protein] (n-C14:1) => 1-tetradec-7-enoyl-sn-glycerol 3-phosphate + Acyl carrier protein  (cytosol)
   Genes: WP_092647016.1 or (WP_092646098.1 and WP_092647016.1)

61. Glycerol-3-phosphate acyltransferase (C16:0), EC 2.3.1.15
   Glycerol 3-phosphate + Palmitoyl-ACP (n-C16:0ACP) => 1-hexadecanoyl-sn-glycerol 3-phosphate + Acyl carrier protein  (cytosol)
   Genes: WP_092647016.1 or (WP_092646098.1 and WP_092647016.1)

62. Glycerol-3-phosphate acyltransferase (C16:1), EC 2.3.1.15
   Glycerol 3-phosphate + Cis-hexadec-9-enoyl-[acyl-carrier protein] (n-C16:1) => 1-hexadec-9-enoyl-sn-glycerol 3-phosphate + Acyl carrier protein  (cytosol)
   Genes: WP_092647016.1 or (WP_092646098.1 and WP_092647016.1)

63. Glycerol-3-phosphate acyltransferase (C18:0), EC 2.3.1.15
   Glycerol 3-phosphate + Octadecanoyl-ACP (n-C18:0ACP) => 1-octadecanoyl-sn-glycerol 3-phosphate + Acyl carrier protein  (cytosol)
   Genes: WP_092647016.1 or (WP_092646098.1 and WP_092647016.1)

64. Glycerol-3-phosphate acyltransferase (C18:1), EC 2.3.1.15
   Glycerol 3-phosphate + Cis-octadec-11-enoyl-[acyl-carrier protein] (n-C18:1) => 1-octadec-11-enoyl-sn-glycerol 3-phosphate + Acyl carrier protein  (cytosol)
   Genes: WP_092647016.1 or (WP_092646098.1 and WP_092647016.1)

65. Glycerol-3-phosphate dehydrogenase (NAD), EC 1.1.1.94
   Glycerol 3-phosphate + NAD+ <=> Dihydroxyacetone phosphate + H+ + NADH  (cytosol)
   Genes: WP_092646888.1

66. Glycerol-3-phosphate dehydrogenase (NADP), EC 1.1.1.94
   Dihydroxyacetone phosphate + H+ + NADPH => Glycerol 3-phosphate + NADP+  (cytosol)
   Genes: WP_092646888.1

67. Glycerophosphodiester phosphodiesterase (Glycerophosphoethanolamine), EC 3.1.4.46
   Sn-Glycero-3-phosphoethanolamine + H2O => Ethanolamine + Glycerol 3-phosphate + H+  (cytosol)
   Genes: WP_092640474.1 or WP_092646033.1

68. Glycerophosphodiester phosphodiesterase (Glycerophosphoglycerol), EC 3.1.4.46
   Glycerophosphoglycerol + H2O => Glycerol + Glycerol 3-phosphate + H+  (cytosol)

69. Phosphatidylglycerol phosphate phosphatase (periplasm, n-C14:0), EC 3.1.3.27
   H2O + Phosphatidylglycerophosphate (didodecanoyl, n-C12:0) => Phosphatidylglycerol (didodecanoyl, n-C12:0) + Phosphate  (periplasm)
   Genes: WP_092647237.1

70. Phospholipase A2 (phosphatidylglycerol, n-C12:0) (periplasm)
   H2O + Phosphatidylglycerol (didodecanoyl, n-C12:0) => 1-Acyl-sn-glycero-3-phosphoglycerol (n-C12:0) + Dodecanoate (n-C12:0) + H+  (periplasm)

71. Lysophospholipase L1 (2-acylglycerophosphoglycerol, n-C12:0) (periplasm)
   1-Acyl-sn-glycero-3-phosphoglycerol (n-C12:0) + H2O => Dodecanoate (n-C12:0) + Glycerophosphoglycerol + H+  (periplasm)
   Genes: WP_092643867.1

72. Phosphatidylglycerol phosphate phosphatase (periplasm, n-C14:0)
   H2O + Phosphatidylglycerophosphate (ditetradecanoyl, n-C14:0) => Phosphatidylglycerol (ditetradecanoyl, n-C14:0) + Phosphate  (periplasm)
   Genes: WP_092647237.1

73. Phospholipase A2 (phosphatidylglycerol, n-C14:0) (periplasm)
   H2O + Phosphatidylglycerol (ditetradecanoyl, n-C14:0) => 1-Acyl-sn-glycero-3-phosphoglycerol (n-C14:0) + H+ + Tetradecanoate (n-C14:0)  (periplasm)

74. Lysophospholipase L1 (2-acylglycerophosphoglycerol, n-C14:0) (periplasm)
   1-Acyl-sn-glycero-3-phosphoglycerol (n-C14:0) + H2O => Glycerophosphoglycerol + H+ + Tetradecanoate (n-C14:0)  (periplasm)
   Genes: WP_092643867.1

75. Phosphatidylglycerol phosphate phosphatase (periplasm, n-C14:1)
   H2O + Phosphatidylglycerophosphate (ditetradec-7-enoyl, n-C14:1) => Phosphatidylglycerol (ditetradec-7-enoyl, n-C14:1) + Phosphate  (periplasm)
   Genes: WP_092647237.1

76. Phospholipase A2 (phosphatidylglycerol, n-C14:1) (periplasm)
   H2O + Phosphatidylglycerol (ditetradec-7-enoyl, n-C14:1) => 1-Acyl-sn-glycero-3-phosphoglycerol (n-C14:1) + H+ + Tetradecenoate (n-C14:1)  (periplasm)

77. Lysophospholipase L1 (2-acylglycerophosphoglycerol, n-C14:1) (periplasm)
   1-Acyl-sn-glycero-3-phosphoglycerol (n-C14:1) + H2O => Glycerophosphoglycerol + H+ + Tetradecenoate (n-C14:1)  (periplasm)
   Genes: WP_092643867.1

78. Phosphatidylglycerol phosphate phosphatase (periplasm, n-C16:0), EC 3.1.3.27
   H2O + Phosphatidylglycerophosphate (dihexadecanoyl, n-C16:0) => Phosphatidylglycerol (dihexadecanoyl, n-C16:0) + Phosphate  (periplasm)
   Genes: WP_092647237.1

79. Phospholipase A2 (phosphatidylglycerol, n-C16:0) (periplasm)
   H2O + Phosphatidylglycerol (dihexadecanoyl, n-C16:0) => 1-Acyl-sn-glycero-3-phosphoglycerol (n-C16:0) + H+ + Hexadecanoate (n-C16:0)  (periplasm)

80. Lysophospholipase L1 (2-acylglycerophosphoglycerol, n-C16:0) (periplasm)
   1-Acyl-sn-glycero-3-phosphoglycerol (n-C16:0) + H2O => Glycerophosphoglycerol + H+ + Hexadecanoate (n-C16:0)  (periplasm)
   Genes: WP_092643867.1

81. Phosphatidylglycerol phosphate phosphatase (periplasm, n-C16:1), EC 3.1.3.27
   H2O + Phosphatidylglycerophosphate (dihexadec-9-enoyl, n-C16:1) => Phosphatidylglycerol (dihexadec-9-enoyl, n-C16:1) + Phosphate  (periplasm)
   Genes: WP_092647237.1

82. Phospholipase A2 (phosphatidylglycerol, n-C16:1) (periplasm)
   H2O + Phosphatidylglycerol (dihexadec-9-enoyl, n-C16:1) => 1-Acyl-sn-glycero-3-phosphoglycerol (n-C16:1) + H+ + Hexadecenoate (n-C16:1)  (periplasm)

83. Lysophospholipase L1 (2-acylglycerophosphoglycerol, n-C16:1) (periplasm)
   1-Acyl-sn-glycero-3-phosphoglycerol (n-C16:1) + H2O => Glycerophosphoglycerol + H+ + Hexadecenoate (n-C16:1)  (periplasm)
   Genes: WP_092643867.1

84. Phosphatidylglycerol phosphate phosphatase (periplasm, n-C18:0), EC 3.1.3.27
   H2O + Phosphatidylglycerophosphate (dioctadecanoyl, n-C18:0) => Phosphatidylglycerol (dioctadecanoyl, n-C18:0) + Phosphate  (periplasm)
   Genes: WP_092647237.1

85. Phospholipase A2 (phosphatidylglycerol, n-C18:0) (periplasm)
   H2O + Phosphatidylglycerol (dioctadecanoyl, n-C18:0) => 1-Acyl-sn-glycero-3-phosphoglycerol (n-C18:0) + H+ + Octadecanoate (n-C18:0)  (periplasm)

86. Lysophospholipase L1 (2-acylglycerophosphoglycerol, n-C18:0) (periplasm)
   1-Acyl-sn-glycero-3-phosphoglycerol (n-C18:0) + H2O => Glycerophosphoglycerol + H+ + Octadecanoate (n-C18:0)  (periplasm)
   Genes: WP_092643867.1

87. Phosphatidylglycerol phosphate phosphatase (periplasm, n-C18:1), EC 3.1.3.27
   H2O + Phosphatidylglycerophosphate (dioctadec-11-enoyl, n-C18:1) => Phosphatidylglycerol (dioctadec-11-enoyl, n-C18:1) + Phosphate  (periplasm)
   Genes: WP_092647237.1

88. Phospholipase A2 (phosphatidylglycerol, n-C18:1) (periplasm)
   H2O + Phosphatidylglycerol (dioctadec-11-enoyl, n-C18:1) => 1-Acyl-sn-glycero-3-phosphoglycerol (n-C18:1) + H+ + Octadecenoate (n-C18:1)  (periplasm)

89. Lysophospholipase L1 (2-acylglycerophosphoglycerol, n-C18:1) (periplasm)
   1-Acyl-sn-glycero-3-phosphoglycerol (n-C18:1) + H2O => Glycerophosphoglycerol + H+ + Octadecenoate (n-C18:1)  (periplasm)
   Genes: WP_092643867.1

90. Phospholipase A1 (phosphatidylethanolamine, n-C16:1) (periplasm)
   H2O + Phosphatidylethanolamine (dihexadec-9enoyl, n-C16:1) => 2-Acyl-sn-glycero-3-phosphoethanolamine (n-C16:1) + H+ + Hexadecenoate (n-C16:1)  (periplasm)

91. Phospholipase A2 (phosphatidate, n-C12:0) (periplasm), EC 3.1.1.4
   H2O + 1,2-didodecanoyl-sn-glycerol 3-phosphate => 1-dodecanoyl-sn-glycerol 3-phosphate + Dodecanoate (n-C12:0) + H+  (periplasm)

92. Lysophospholipase L1 (2-acylglycerophosphotidate, n-C12:0) (periplasm), EC 3.1.1.5
   1-dodecanoyl-sn-glycerol 3-phosphate + H2O => Dodecanoate (n-C12:0) + Glycerol 3-phosphate + H+  (periplasm)
   Genes: WP_092643867.1

93. Phospholipase A2 (phosphatidate, n-C14:0) (periplasm), EC 3.1.1.4
   H2O + 1,2-ditetradecanoyl-sn-glycerol 3-phosphate => 1-tetradecanoyl-sn-glycerol 3-phosphate + H+ + Tetradecanoate (n-C14:0)  (periplasm)

94. Lysophospholipase L1 (2-acylglycerophosphotidate, n-C14:0) (periplasm), EC 3.1.1.5
   1-tetradecanoyl-sn-glycerol 3-phosphate + H2O => Glycerol 3-phosphate + H+ + Tetradecanoate (n-C14:0)  (periplasm)
   Genes: WP_092643867.1

95. Phospholipase A2 (phosphatidate, n-C14:1) (periplasm), EC 3.1.1.4
   H2O + 1,2-ditetradec-7-enoyl-sn-glycerol 3-phosphate => 1-tetradec-7-enoyl-sn-glycerol 3-phosphate + H+ + Tetradecenoate (n-C14:1)  (periplasm)

96. Lysophospholipase L1 (2-acylglycerophosphotidate, n-C14:1) (periplasm), EC 3.1.1.5
   1-tetradec-7-enoyl-sn-glycerol 3-phosphate + H2O => Glycerol 3-phosphate + H+ + Tetradecenoate (n-C14:1)  (periplasm)
   Genes: WP_092643867.1

97. Phospholipase A2 (phosphatidate, n-C16:0) (periplasm), EC 3.1.1.4
   H2O + 1,2-dihexadecanoyl-sn-glycerol 3-phosphate => 1-hexadecanoyl-sn-glycerol 3-phosphate + H+ + Hexadecanoate (n-C16:0)  (periplasm)

98. Lysophospholipase L1 (2-acylglycerophosphotidate, n-C16:0) (periplasm), EC 3.1.1.5
   1-hexadecanoyl-sn-glycerol 3-phosphate + H2O => Glycerol 3-phosphate + H+ + Hexadecanoate (n-C16:0)  (periplasm)
   Genes: WP_092643867.1

99. Phospholipase A2 (phosphatidate, n-C16:1) (periplasm)
   H2O + 1,2-dihexadec-9-enoyl-sn-glycerol 3-phosphate => 1-hexadec-9-enoyl-sn-glycerol 3-phosphate + H+ + Hexadecenoate (n-C16:1)  (periplasm)

100. Lysophospholipase L1 (2-acylglycerophosphotidate, n-C16:1) (periplasm)
   1-hexadec-9-enoyl-sn-glycerol 3-phosphate + H2O => Glycerol 3-phosphate + H+ + Hexadecenoate (n-C16:1)  (periplasm)
   Genes: WP_092643867.1

101. Phospholipase A2 (phosphatidate, n-C18:0) (periplasm), EC 3.1.1.4
   H2O + 1,2-dioctadecanoyl-sn-glycerol 3-phosphate => 1-octadecanoyl-sn-glycerol 3-phosphate + H+ + Octadecanoate (n-C18:0)  (periplasm)

102. Lysophospholipase L1 (2-acylglycerophosphotidate, n-C18:0) (periplasm), EC 3.1.1.5
   1-octadecanoyl-sn-glycerol 3-phosphate + H2O => Glycerol 3-phosphate + H+ + Octadecanoate (n-C18:0)  (periplasm)
   Genes: WP_092643867.1

103. Phospholipase A2 (phosphatidate, n-C18:1) (periplasm)
   H2O + 1,2-dioctadec-11-enoyl-sn-glycerol 3-phosphate => 1-octadec-11-enoyl-sn-glycerol 3-phosphate + H+ + Octadecenoate (n-C18:1)  (periplasm)

104. Lysophospholipase L1 (2-acylglycerophosphotidate, n-C18:1) (periplasm)
   1-octadec-11-enoyl-sn-glycerol 3-phosphate + H2O => Glycerol 3-phosphate + H+ + Octadecenoate (n-C18:1)  (periplasm)
   Genes: WP_092643867.1

105. Phospholipase A2 (phosphatidylethanolamine, n-C12:0) (periplasm)
   H2O + Phosphatidylethanolamine (didodecanoyl, n-C12:0) => 1-Acyl-sn-glycero-3-phosphoethanolamine (n-C12:0) + Dodecanoate (n-C12:0) + H+  (periplasm)

106. Lysophospholipase L1 (2-acylglycerophosphoethanolamine, n-C12:0) (periplasm)
   1-Acyl-sn-glycero-3-phosphoethanolamine (n-C12:0) + H2O => Dodecanoate (n-C12:0) + Sn-Glycero-3-phosphoethanolamine + H+  (periplasm)
   Genes: WP_092643867.1

107. Phospholipase A2 (phosphatidylethanolamine, n-C14:0) (periplasm)
   H2O + Phosphatidylethanolamine (ditetradecanoyl, n-C14:0) => 1-Acyl-sn-glycero-3-phosphoethanolamine (n-C14:0) + H+ + Tetradecanoate (n-C14:0)  (periplasm)

108. Lysophospholipase L1 (2-acylglycerophosphoethanolamine, n-C14:0) (periplasm)
   1-Acyl-sn-glycero-3-phosphoethanolamine (n-C14:0) + H2O => Sn-Glycero-3-phosphoethanolamine + H+ + Tetradecanoate (n-C14:0)  (periplasm)
   Genes: WP_092643867.1

109. Phospholipase A2 (phosphatidylethanolamine, n-C14:1) (periplasm)
   H2O + Phosphatidylethanolamine (ditetradec-7-enoyl, n-C14:1) => 1-Acyl-sn-glycero-3-phosphoethanolamine (n-C14:1) + H+ + Tetradecenoate (n-C14:1)  (periplasm)

110. Lysophospholipase L1 (2-acylglycerophosphoethanolamine, n-C14:1) (periplasm)
   1-Acyl-sn-glycero-3-phosphoethanolamine (n-C14:1) + H2O => Sn-Glycero-3-phosphoethanolamine + H+ + Tetradecenoate (n-C14:1)  (periplasm)
   Genes: WP_092643867.1

111. Phospholipase A2 (phosphatidylethanolamine, n-C16:0) (periplasm)
   H2O + Phosphatidylethanolamine (dihexadecanoyl, n-C16:0) => 1-Acyl-sn-glycero-3-phosphoethanolamine (n-C16:0) + H+ + Hexadecanoate (n-C16:0)  (periplasm)

112. Lysophospholipase L1 (2-acylglycerophosphoethanolamine, n-C16:0) (periplasm)
   1-Acyl-sn-glycero-3-phosphoethanolamine (n-C16:0) + H2O => Sn-Glycero-3-phosphoethanolamine + H+ + Hexadecanoate (n-C16:0)  (periplasm)
   Genes: WP_092643867.1

113. Phospholipase A2 (phosphatidylethanolamine, n-C18:0) (periplasm)
   H2O + Phosphatidylethanolamine (dioctadecanoyl, n-C18:0) => 1-Acyl-sn-glycero-3-phosphoethanolamine (n-C18:0) + H+ + Octadecanoate (n-C18:0)  (periplasm)

114. Lysophospholipase L1 (2-acylglycerophosphoethanolamine, n-C18:0) (periplasm)
   1-Acyl-sn-glycero-3-phosphoethanolamine (n-C18:0) + H2O => Sn-Glycero-3-phosphoethanolamine + H+ + Octadecanoate (n-C18:0)  (periplasm)
   Genes: WP_092643867.1

115. Phospholipase A2 (phosphatidylethanolamine, n-C18:1) (periplasm)
   H2O + Phosphatidylethanolamine (dioctadec-11-enoyl, n-C18:1) => 1-Acyl-sn-glycero-3-phosphoethanolamine (n-C18:1) + H+ + Octadecenoate (n-C18:1)  (periplasm)

116. Lysophospholipase L1 (2-acylglycerophosphoethanolamine, n-C18:1) (periplasm)
   1-Acyl-sn-glycero-3-phosphoethanolamine (n-C18:1) + H2O => Sn-Glycero-3-phosphoethanolamine + H+ + Octadecenoate (n-C18:1)  (periplasm)
   Genes: WP_092643867.1